# Redox homeostasis > enzymatic reactive oxygen scavenging > superoxide dismutase activities > copper/zinc superoxide dismutase (CSD)

Organism: Medicago truncatula
Source: MapMan bin assignment (PLAZA 5.0)

Genes assigned to this bin (3):
- Medtr4g057240
- Medtr6g029200
- Medtr7g114240

Identifier: 10.2.1.3
Parent bin: Redox homeostasis > enzymatic reactive oxygen scavenging > superoxide dismutase activities
